Pathway: Lysine biosynthesis - Pseudomonas wayambapalatensis
KEGG pathway pwy00300
Organism: Pseudomonas wayambapalatensis (Prokaryotes > Bacteria > other Gammaproteobacteria > Pseudomonas)
The steps and any description are KEGG's general ones. This genome's genes are matched to them by orthology.
Class: Metabolism > Amino acid metabolism

Lysine biosynthesis, succinyl-DAP pathway, aspartate => lysine (module M00016, partly present)
1. L-Aspartate => 4-Phospho-L-aspartate. ATP + L-Aspartate <=> ADP + 4-Phospho-L-aspartate (R00480, EC 2.7.2.4). Catalysed by aspartate kinase: HU734_008285.
2. 4-Phospho-L-aspartate => L-Aspartate 4-semialdehyde. L-Aspartate 4-semialdehyde + Orthophosphate + NADP+ <=> 4-Phospho-L-aspartate + NADPH + H+ (R02291, EC 1.2.1.11). Catalysed by aspartate-semialdehyde dehydrogenase: asd (HU734_018040).
3. L-Aspartate 4-semialdehyde => (2S,4S)-4-Hydroxy-2,3,4,5-tetrahydrodipicolinate. L-Aspartate 4-semialdehyde + Pyruvate <=> (2S,4S)-4-Hydroxy-2,3,4,5-tetrahydrodipicolinate + H2O (R10147, EC 4.3.3.7). Catalysed by 4-hydroxy-tetrahydrodipicolinate synthase: dapA (HU734_007050), HU734_014370.
4. (2S,4S)-4-Hydroxy-2,3,4,5-tetrahydrodipicolinate => 2,3,4,5-Tetrahydrodipicolinate. 2,3,4,5-Tetrahydrodipicolinate + NAD+ + H2O <=> (2S,4S)-4-Hydroxy-2,3,4,5-tetrahydrodipicolinate + NADH + H+ (R04198, EC 1.17.1.8). Catalysed by 4-hydroxy-tetrahydrodipicolinate reductase: dapB (HU734_022480). Alternatively: 2,3,4,5-Tetrahydrodipicolinate + NADP+ + H2O <=> (2S,4S)-4-Hydroxy-2,3,4,5-tetrahydrodipicolinate + NADPH + H+ (R04199, EC 1.17.1.8). Catalysed by 4-hydroxy-tetrahydrodipicolinate reductase: dapB.
5. 2,3,4,5-Tetrahydrodipicolinate => N-Succinyl-2-L-amino-6-oxoheptanedioate. Succinyl-CoA + 2,3,4,5-Tetrahydrodipicolinate + H2O <=> CoA + N-Succinyl-2-L-amino-6-oxoheptanedioate (R04365, EC 2.3.1.117). Catalysed by 2,3,4,5-tetrahydropyridine-2,6-dicarboxylate N-succinyltransferase: dapD (HU734_006370).
6. N-Succinyl-2-L-amino-6-oxoheptanedioate <=> N-Succinyl-LL-2,6-diaminoheptanedioate. N-Succinyl-LL-2,6-diaminoheptanedioate + 2-Oxoglutarate <=> N-Succinyl-2-L-amino-6-oxoheptanedioate + L-Glutamate (R04475, EC 2.6.1.17). Catalysed by N-succinyldiaminopimelate aminotransferase: dapC (HU734_006395).
7. N-Succinyl-LL-2,6-diaminoheptanedioate => LL-2,6-Diaminoheptanedioate. N-Succinyl-LL-2,6-diaminoheptanedioate + H2O <=> Succinate + LL-2,6-Diaminoheptanedioate (R02734, EC 3.5.1.18). Catalysed by succinyl-diaminopimelate desuccinylase: dapE (HU734_006345).
8. LL-2,6-Diaminoheptanedioate <=> meso-2,6-Diaminoheptanedioate. Reaction R02735. No gene is listed for this step.
9. meso-2,6-Diaminoheptanedioate => L-Lysine. Reaction R00451. No gene is listed for this step.

Further reactions
  meso-2,6-Diaminoheptanedioate => UDP-N-acetylmuramoyl-L-alanyl-gamma-D-glutamyl-meso-2,6-diaminopimelate. ATP + UDP-N-acetylmuramoyl-L-alanyl-D-glutamate + meso-2,6-Diaminoheptanedioate <=> ADP + Orthophosphate + UDP-N-acetylmuramoyl-L-alanyl-gamma-D-glutamyl-meso-2,6-diaminopimelate (R02788, EC 6.3.2.13). Catalysed by UDP-N-acetylmuramoyl-L-alanyl-D-glutamate--2,6-diaminopimelate ligase: HU734_005705.
  UDP-N-acetylmuramoyl-L-alanyl-gamma-D-glutamyl-meso-2,6-diaminopimelate => UDP-N-acetylmuramoyl-L-alanyl-D-glutamyl-6-carboxy-L-lysyl-D-alanyl-D-alanine. ATP + UDP-N-acetylmuramoyl-L-alanyl-gamma-D-glutamyl-meso-2,6-diaminopimelate + D-Alanyl-D-alanine <=> ADP + Orthophosphate + UDP-N-acetylmuramoyl-L-alanyl-D-glutamyl-6-carboxy-L-lysyl-D-alanyl-D-alanine (R04617, EC 6.3.2.10). Catalysed by UDP-N-acetylmuramoyl-tripeptide--D-alanyl-D-alanine ligase: HU734_005710.
  L-Homoserine <=> L-Aspartate 4-semialdehyde. L-Homoserine + NAD+ <=> L-Aspartate 4-semialdehyde + NADH + H+ (R01773, EC 1.1.1.3). Catalysed by homoserine dehydrogenase: HU734_020335.
  L-Homoserine <=> L-Aspartate 4-semialdehyde. L-Homoserine + NADP+ <=> L-Aspartate 4-semialdehyde + NADPH + H+ (R01775, EC 1.1.1.3). Catalysed by homoserine dehydrogenase: HU734_020335.
